MapMan bin: Vesicle trafficking > Golgi-ER retrograde trafficking > vesicle tethering > COG tethering complex > component COG1
Species: Anthoceros agrestis
Database: MapMan bin assignment (PLAZA 5.0)
Identifier: 22.2.3.1.1
Parent bin: Vesicle trafficking > Golgi-ER retrograde trafficking > vesicle tethering > COG tethering complex

Genes assigned to this bin (1):
- AagrBONN_evm.TU.Sc2ySwM_228.612
